Lelliottia_amnigena_S20_bc20__testmultiplegenomes_RAST_fbamodel_SEED_model (TheMEMOLab/SalmonMicrobialGenomeAtlas_SMGA): Peptidoglycan biosynthesis
Organism: Lelliottia amnigena
7 reactions and 7 genes.
The model file names no subsystems; reactions are grouped by the subsystem or pathway that their identifiers have in BiGG, VMH, KEGG or MetaCyc, so a group may be only a fragment of its pathway.

reaction | equation | compartment | EC | gene rule | PMID
rxn03141_c0: UDP-N-acetylmuramoyl-L-alanyl-D-glutamyl-L-lysine:alanyl-D-alanine | ATP + Ala-Ala + UDP-N-acetylmuramoyl-L-alanyl-gamma-D-glutamyl-L-lysine -> ADP + Phosphate + H+ + UDPMurAc(oyl-L-Ala-D-gamma-Glu-L-Lys-D-Ala-D-Ala) | cytosol_0 | 6.3.2.10 | Lelliottia_amnigena_S20_bc20__testmultiplegenomes.RAST.CDS.5170 | -
rxn03903_c0: UDPMurAcoyl L Ala D gamma Glu L Lys D Ala D Ala undecaprenyl phosphate phospho N acetylmuramoyl pentapeptide transferase | Undecaprenylphosphate + UDPMurAc(oyl-L-Ala-D-gamma-Glu-L-Lys-D-Ala-D-Ala) <-> UMP + MurAc(oyl-L-Ala-D-gamma-Glu-L-Lys-D-Ala-D-Ala)-diphospho- undecaprenol | cytosol_0 | 2.7.8.13 | Lelliottia_amnigena_S20_bc20__testmultiplegenomes.RAST.CDS.5168 or Lelliottia_amnigena_S20_bc20__testmultiplegenomes.RAST.CDS.5169 | -
rxn03904_c0: UDP N acetylmuramoyl L alanyl gamma D glutamyl meso 2 6 diaminopimeloyl D alanyl D alanine undecaprenyl phosphate phospho N acetylmuramoyl pentapeptide transferase | Undecaprenylphosphate + UDP-N-acetylmuramoyl-L-alanyl-D-glutamyl-6-carboxy-L-lysyl-D-alanyl- D-alanine <-> UMP + Undecaprenyl-diphospho-N-acetylmuramoyl-L-alanyl-D-glutamyl-meso-2-6-diaminopimeloyl-D-alanyl-D-alanine | cytosol_0 | 2.7.8.13 | Lelliottia_amnigena_S20_bc20__testmultiplegenomes.RAST.CDS.5168 or Lelliottia_amnigena_S20_bc20__testmultiplegenomes.RAST.CDS.5169 | -
rxn03408_c0: UDP N acetyl D glucosamine undecaprenyl diphospho N acetylmuramoyl L alanyl gamma D glutamyl meso 2 6 diaminopimeloyl D alanyl D alanine 4 beta N acetylglucosaminlytransferase | UDP-N-acetylglucosamine + Undecaprenyl-diphospho-N-acetylmuramoyl-L-alanyl-D-glutamyl-meso-2-6-diaminopimeloyl-D-alanyl-D-alanine <-> UDP + Undecaprenyl-diphospho-N-acetylmuramoyl--N-acetylglucosamine-L-ala-D-glu-meso-2-6-diaminopimeloyl-D-ala-D-ala | cytosol_0 | 2.4.1.227 | Lelliottia_amnigena_S20_bc20__testmultiplegenomes.RAST.CDS.5163 | -
rxn03933_c0: UDP N acetyl D glucosamine N acetyl alpha D muramyloyl L Ala gamma D Glu L Lys D Ala D Ala diphosphoundecaprenol 4 beta N acetylglucosaminlytransferase | UDP-N-acetylglucosamine + MurAc(oyl-L-Ala-D-gamma-Glu-L-Lys-D-Ala-D-Ala)-diphospho- undecaprenol <-> UDP + Undecaprenyl-diphospho-N-acetylmuramoyl-(N-acetylglucosamine)-L-alanyl-gamma-D-glutamyl-L-lysyl-D-alanyl-D-alanine | cytosol_0 | 2.4.1.227 | Lelliottia_amnigena_S20_bc20__testmultiplegenomes.RAST.CDS.5163 | -
rxn03407_c0: Undecaprenyl diphospho N acetylmuramoyl N acetylglucosamine L alanyl gamma D glutamyl L lysyl D alanyl D alanine ammonia ligase ADP forming | ATP + NH3 + Undecaprenyl-diphospho-N-acetylmuramoyl-(N-acetylglucosamine)-L-alanyl-gamma-D-glutamyl-L-lysyl-D-alanyl-D-alanine -> ADP + Phosphate + H+ + Undecaprenyl-diphospho-N-acetylmuramoyl-(N-acetylglucosamine)-L-alanyl-D-isoglutaminyl-L-lysyl-D-alanyl-D-alanine | cytosol_0 | 6.3.5.- | Lelliottia_amnigena_S20_bc20__testmultiplegenomes.RAST.CDS.4207 | -
rxn03901_c0: Undecaprenyl-diphosphate phosphohydrolase | H2O + Bactoprenyl diphosphate -> Phosphate + 2 H+ + Undecaprenylphosphate | cytosol_0 | 3.6.1.27 | Lelliottia_amnigena_S20_bc20__testmultiplegenomes.RAST.CDS.3125 or Lelliottia_amnigena_S20_bc20__testmultiplegenomes.RAST.CDS.3126 | -

Genes: Lelliottia_amnigena_S20_bc20__testmultiplegenomes.RAST.CDS.5163, Lelliottia_amnigena_S20_bc20__testmultiplegenomes.RAST.CDS.5168, Lelliottia_amnigena_S20_bc20__testmultiplegenomes.RAST.CDS.5169, Lelliottia_amnigena_S20_bc20__testmultiplegenomes.RAST.CDS.4207, Lelliottia_amnigena_S20_bc20__testmultiplegenomes.RAST.CDS.5170, Lelliottia_amnigena_S20_bc20__testmultiplegenomes.RAST.CDS.3125, Lelliottia_amnigena_S20_bc20__testmultiplegenomes.RAST.CDS.3126